Guanine degradation in Pseudomonas leptonychotis

Class: Purine metabolism. Proteins placed by automatic annotation (unreviewed entries).

Sub-pathway: xanthine from guanine
Step 1 of 1: guanine deaminase (EC 3.5.4.3). Genes: guaD (D8779_11290, A0A4T1ZZ64)
  guanine + H2O + H(+) = xanthine + NH4(+) [RHEA:14665]
